RNA processing > mRNA silencing > miRNA pathway > DCL1-HYL1 miRNA biogenesis complex > component SERRATE
Setaria viridis, MapMan bin assignment (PLAZA 5.0)

Identifier: 16.9.2.1.3
Parent bin: RNA processing > mRNA silencing > miRNA pathway > DCL1-HYL1 miRNA biogenesis complex

Genes assigned to this bin (3):
- LOC117862166 (serrate RNA effector molecule)
- LOC117866891 (serrate RNA effector molecule)
- LOC117853682 (serrate RNA effector molecule)
